# Enzyme classification > EC_2 transferases > EC_2.4 glycosyltransferase

Organism: Brassica napus
Source: MapMan bin assignment (PLAZA 5.0)

Genes assigned to this bin (359):
C04p11010, A09p46130, C09p70940, A05p09060, C08p42420, A08p28560, C04p52520, C03p45420, A02p08430, A01p26140, A03p20240, A03p17870, A10p30480, A01p07870, A08p17060, A03p06830, A05p08880, C09p70960, C07p13490, C03p59930, A05p13570, C03p20950, C03p23730, C03p23740, A04p17700,
A03p48990, A07p32190, A03p14890, C08p51470, C03p88750, A02p24290, A03p59720, C05p21300, C01p42400, C09p51960, A08p14580, C08p20790, A05p09100, A01p07850, C03p23750, C09p63230, A02p22100, C03p38850, C06p37960, A06p43980, C01p02320, A04p06240, C09p64380, A10p14960, C08p31020,
C04p65490, A03p20260, C01p36820, A01p29090, A09p38450, C05p41900, C09p10570, C02p14210, C05p39190, A01p22120, A01p25330, C08p50740, C04p61250, A03p65630, A03p02470, C04p25570, A09p56990, A01p33360, A10p05820, C01p37320, C07p03950, C05p49780, A05p39840, C05p41640, C09p20970,
A01p26120, A09p16930, C02p27490, C08p38810, C02p38320, A01p33240, A02p24330, C04p11220, C05p05330, A08p19280, A03p20250, C03p59300, A10p00550, C01p27380, A06p33130, C01p27490, C05p21490, A10p23870, A03p14830, C01p02310, C08p13790, A03p66030, C04p11260, A10p16760, A09p00210,
C08p21490, A03p26140, C03p88760, A07p14520, C04p21070, A05p07880, C03p55610, C04p57130, C02p21650, A07p04230, C04p11140, A02p08450, C07p62660, C01p27660, C09p44050, A03p50710, A01p32920, A02p08420, C04p52550, A08p33990, C04p65500, C03p70850, C09p14900, C09p49400, C07p47190,
C09p49440, C07p20070, C03p14930, C03p47560, C05p39260, C04p26610, C09p14190, A05p09070, A01p09060, A09p59120, C08p02100, C05p41110, C09p35920, A07p14500, C07p32650, C02p35490, C03p29240, C09p75500, A08p10320, C02p17720, A04p24400, A10p24490, C01p21400, A05p15670, A07p02120,
A10p25260, C03p02800, C03p85990, A10p30470, C04p61220, A01p17090, A09p66560, A09p42430, C05p04670, C07p04220, A08p35990, A07p22580, C03p45430, A02p08440, A06p27760, A10p04440, A10p05830, A03p37420, C08p22140, C01p10610, C01p21380, C04p21090, C03p88770, C01p21370, A10p11350,
A02p07050, C03p82150, C07p21360, A01p02130, A08p27980, A08p11790, C05p05320, A10p30490, A03p31840, C04p09520, C09p49410, C05p21290, A10p30460, A10p04270, C07p21380, C01p08780, C01p27540, A02p16440, A06p20840, C03p89370, A04p28110, C07p57750, C02p49990, A08p09330, A05p09050,
A05p26940, C03p02810, A03p51680, C09p00840, A09p55810, C07p57780, C05p38180, C01p52090, C08p13680, A06p32600, C07p50180, A08p19310, C09p64280, C01p41650, A08p19290, C09p62350, A08p28980, C08p28380, C08p39970, A01p21990, A03p30550, C04p39750, C01p52100, C02p12400, A03p26940,
C03p57750, C05p00580, C03p31200, A03p49150, C09p70900, A05p15270, A03p44760, A08p33900, C05p41570, C05p21440, A03p06220, C06p22870, A08p03480, C05p16430, C09p70950, A03p68930, C03p07230, A05p04020, A01p17080, C04p11200, C08p28360, A01p22090, C03p32320, C03p07830, A07p05930,
C03p19810, C04p61280, C08p02570, C03p17330, C03p70870, C03p57590, C01p31700, A06p03800, A10p30450, C01p08770, A09p48690, C03p70890, A10p14940, A05p27140, A03p12740, C02p17710, A05p44940, A09p28350, A07p14510, C01p42410, A09p46150, A02p32410, A03p11620, A09p57000, C02p14190,
C04p20470, A03p37410, C01p27500, A09p02500, A01p40500, C05p20930, A03p65900, A03p14840, C04p54700, C04p21100, C03p17340, C03p17450, C01p31740, C05p21480, A06p20830, C02p14200, C01p27510, C01p33210, C07p57790, C07p21370, C04p11000, A09p42420, A03p59710, A04p21310, A05p44920,
A03p16840, A01p22110, C02p38170, C04p11280, A05p25190, C05p58880, A07p01850, A10p14990, A09p42400, A09p09080, C09p70930, A08p11800, A09p61850, C07p09130, C07p57730, A03p46110, C09p49430, C08p45490, A05p15680, A06p27070, A01p11010, A02p10620, A07p08660, C09p70910, A05p08870,
A05p09090, C01p42000, A01p26130, A05p32990, A08p10340, C05p03920, A10p14980, A03p59730, C09p70920, C05p51340, A06p08140, A01p29500, A05p26550, A05p07870, A08p36340, C09p02980, C05p04050, C03p17380, C04p11240, C03p37070, C01p13030, A05p24480, C02p38340, C01p08760, A01p07860,
A04p28100, A02p10630, C04p09530, C01p33220, C01p42610, C02p14180, C08p39960, C05p09720, A05p15280

Identifier: 50.2.4
Parent bin: Enzyme classification > EC_2 transferases
